# Cationic antimicrobial peptide (CAMP) resistance - Alloalcanivorax dieselolei
KEGG pathway adi01503
Organism: Alloalcanivorax dieselolei (Prokaryotes > Bacteria > other Gammaproteobacteria > Alloalcanivorax)
The steps and any description are KEGG's general ones. This genome's genes are matched to them by orthology.
Class: Human Diseases > Drug resistance: antimicrobial

Interactions and regulation (reference wiring, genes placed by orthology)
C18G peptide activates B5T_00422 [phoQ].
B5T_00422 [phoQ] activates phoP2.
B5T_00219 [acrA] group (B5T_00219 [acrA], B5T_01649 [acrA], B5T_02288 [acrA], B5T_02698 [acrA], B5T_04441 [acrA]) binds B5T_00218 [acrB] group (B5T_00218 [acrB], B5T_01648 [acrB], B5T_02287 [acrB], B5T_02699 [acrB], B5T_04440 [acrB]).
The complex of B5T_00219 [acrA] group + B5T_00218 [acrB] group binds tolC.
lpxA activates KDO2-lipid A.

Genes
B5T_00422: Histidine kinase A [K07637; EC 2.7.13.3]
phoP2 (B5T_00423): Two component transcriptional regulator, winged helix family [K07660]
B5T_01065: hypothetical protein [K06079]
amiB (B5T_00771): N-acetylmuramoyl-L-alanine amidase domain protein [K01448; EC 3.5.1.28]
algW (B5T_01534): Protease Do subfamily [K04771; EC 3.4.21.107]
dsbA (B5T_04286): Thiol:disulfide interchange protein DsbA [K03673; EC 1.8.4.15]
B5T_02390: Peptidyl-prolyl cis-trans isomerase [K03767; EC 5.2.1.8]
B5T_00219: Efflux transporter, RND family, MFP subunit [K03585]
B5T_01649: Auxiliary transport protein, MFP family, putative [K03585]
B5T_02288: Efflux transporter, RND family, MFP subunit [K03585]
B5T_02698: Putative auxiliary transport protein, MFP family [K03585]
B5T_04441: Efflux transporter, RND family, MFP subunit [K03585]
B5T_00218: RND transporter, hydrophobe/amphiphile efflux-1 (HAE1) family [K18138]
B5T_01648: RND transporter, HAE1 family [K18138]
B5T_02287: RND transporter, HAE1/HME family, permease protein [K18138]
B5T_02699: RND transporter, HAE1/HME family, permease protein [K18138]
B5T_04440: RND transporter, HAE1/HME family, permease protein [K18138]
tolC (B5T_00661): Type I secretion outer membrane protein, TolC family [K12340]
lpxA (B5T_01933): Acyl-[acyl-carrier-protein]--UDP-N-acetylglucosamine O-acyltransferase [K00677; EC 2.3.1.129]
